Pathway: Phosphonate and phosphinate metabolism - Mirounga angustirostris (Northern elephant seal)
KEGG pathway mano00440
Organism: Mirounga angustirostris (Northern elephant seal) (Eukaryotes > Animals > Mammals > Carnivora)
The steps and any description are KEGG's general ones. This genome's genes are matched to them by orthology.
Only part of this genome's gene assignments is listed here.
Class: Metabolism > Metabolism of other amino acids

[Reactions]
- 2-Aminoethylphosphonate => CMP-2-aminoethylphosphonate. CTP + 2-Aminoethylphosphonate <=> Diphosphate + CMP-2-aminoethylphosphonate (R04247, EC 2.7.7.14). Catalysed by ethanolamine-phosphate cytidylyltransferase: PCYT2 (123853657).
- CMP-2-aminoethylphosphonate => Diacylglyceryl-2-aminoethylphosphonate. CMP-2-aminoethylphosphonate + 1,2-Diacyl-sn-glycerol <=> CMP + Diacylglyceryl-2-aminoethylphosphonate (R04920, EC 2.7.8.1). Catalysed by choline/ethanolamine phosphotransferase: CEPT1 (123859271).
- N-Trimethyl-2-aminoethylphosphonate => CMP-N-trimethyl-2-aminoethylphosphonate. CTP + N-Trimethyl-2-aminoethylphosphonate <=> Diphosphate + CMP-N-trimethyl-2-aminoethylphosphonate (R02590, EC 2.7.7.15). Catalysed by choline-phosphate cytidylyltransferase: PCYT1B (123845142), PCYT1A (123863480).
- CMP-N-trimethyl-2-aminoethylphosphonate => Diacylglyceryl-N-trimethyl-2-aminoethylphosphonate. CMP-N-trimethyl-2-aminoethylphosphonate + 1,2-Diacyl-sn-glycerol <=> CMP + Diacylglyceryl-N-trimethyl-2-aminoethylphosphonate (R04922, EC 2.7.8.2). Catalysed by choline/ethanolamine phosphotransferase: CEPT1.
